7,8-dihydroneopterin triphosphate biosynthesis in Acinetobacter shaoyimingii

Class: Cofactor biosynthesis. Proteins placed by automatic annotation (unreviewed entries).

Sub-pathway: 7,8-dihydroneopterin triphosphate from GTP
Step 1 of 1: GTP cyclohydrolase I (EC 3.5.4.16). Genes: folE (G8E00_11505, A0A6G8RXS5)
  GTP + H2O = 7,8-dihydroneopterin 3'-triphosphate + formate + H(+) [RHEA:17473]
